# Ribosome - Pleomorphomonas sp. SM30
KEGG pathway pleo03010
Organism: Pleomorphomonas sp. SM30 (Prokaryotes > Bacteria > Alphaproteobacteria > Pleomorphomonas)
Genes are placed on KEGG's reference pathway by orthology. The organism may not use every step.
Class: Genetic Information Processing > Translation

[Genes]
rpsA (OHA_1_03343): 30S ribosomal protein S1 [K02945]
rpsB_2 (OHA_1_00119): 30S ribosomal protein S2 [K02967]
rpsC (OHA_1_01276): 30S ribosomal protein S3 [K02982]
rpsD (OHA_1_01128): 30S ribosomal protein S4 [K02986]
rpsE (OHA_1_01265): 30S ribosomal protein S5 [K02988]
rpsF (OHA_1_00724): 30S ribosomal protein S6 [K02990]
rpsG (OHA_1_01286): 30S ribosomal protein S7 [K02992]
rpsH (OHA_1_01268): 30S ribosomal protein S8 [K02994]
rpsI (OHA_1_00729): 30S ribosomal protein S9 [K02996]
rpsJ (OHA_1_01283): 30S ribosomal protein S10 [K02946]
rpsK (OHA_1_01259): 30S ribosomal protein S11 [K02948]
rpsL (OHA_1_01287): 30S ribosomal protein S12 [K02950]
rpsM (OHA_1_01260): 30S ribosomal protein S13 [K02952]
rpsN (OHA_1_01269): 30S ribosomal protein S14 [K02954]
rpsO (OHA_1_03346): 30S ribosomal protein S15 [K02956]
rpsP (OHA_1_03042): 30S ribosomal protein S16 [K02959]
rpsQ (OHA_1_01273): 30S ribosomal protein S17 [K02961]
rpsR (OHA_1_00723): 30S ribosomal protein S18 [K02963]
rpsS (OHA_1_01278): 30S ribosomal protein S19 [K02965]
rpsT (OHA_1_03269): 30S ribosomal protein S20 [K02968]
rpsU_1 (OHA_1_03653): 30S ribosomal protein S21 [K02970]
rpsU_2 (OHA_1_03682): 30S ribosomal protein S21 [K02970]
rplA (OHA_1_01292): 50S ribosomal protein L1 [K02863]
rplB (OHA_1_01279): 50S ribosomal protein L2 [K02886]
rplC (OHA_1_01282): 50S ribosomal protein L3 [K02906]
rplD (OHA_1_01281): 50S ribosomal protein L4 [K02926]
rplE (OHA_1_01270): 50S ribosomal protein L5 [K02931]
rplF (OHA_1_01267): 50S ribosomal protein L6 [K02933]
rplL (OHA_1_01290): 50S ribosomal protein L7/L12 [K02935]
rplI (OHA_1_00721): 50S ribosomal protein L9 [K02939]
rplJ (OHA_1_01291): 50S ribosomal protein L10 [K02864]
rplK (OHA_1_01293): 50S ribosomal protein L11 [K02867]
rplM (OHA_1_00728): 50S ribosomal protein L13 [K02871]
rplN (OHA_1_01272): 50S ribosomal protein L14 [K02874]
rplO (OHA_1_01263): 50S ribosomal protein L15 [K02876]
rplP (OHA_1_01275): 50S ribosomal protein L16 [K02878]
rplQ (OHA_1_01257): 50S ribosomal protein L17 [K02879]
rplR (OHA_1_01266): 50S ribosomal protein L18 [K02881]
rplS (OHA_1_03045): 50S ribosomal protein L19 [K02884]
rplT (OHA_1_03601): 50S ribosomal protein L20 [K02887]
rplU (OHA_1_03115): 50S ribosomal protein L21 [K02888]
rplV (OHA_1_01277): 50S ribosomal protein L22 [K02890]
rplW (OHA_1_01280): 50S ribosomal protein L23 [K02892]
rplX (OHA_1_01271): 50S ribosomal protein L24 [K02895]
rplY (OHA_1_02223): 50S ribosomal protein L25 [K02897]
rpmA (OHA_1_03114): 50S ribosomal protein L27 [K02899]
rpmB (OHA_1_02653): 50S ribosomal protein L28 [K02902]
rpmC (OHA_1_01274): 50S ribosomal protein L29 [K02904]
rpmD (OHA_1_01264): 50S ribosomal protein L30 [K02907]
rpmE (OHA_1_03674): 50S ribosomal protein L31 [K02909]
rpmF (OHA_1_02740): 50S ribosomal protein L32 [K02911]
rpmG (OHA_1_01150): 50S ribosomal protein L33 [K02913]
rpmH (OHA_1_02555): 50S ribosomal protein L34 [K02914]
rpmI (OHA_1_03600): 50S ribosomal protein L35 [K02916]
rpmJ (OHA_1_03528): 50S ribosomal protein L36 [K02919]
OHA_1_02536: 16S ribosomal RNA [K01977]
OHA_1_02032: 16S ribosomal RNA [K01977]
OHA_1_02029: 23S ribosomal RNA [K01980]
OHA_1_02028: 5S ribosomal RNA [K01985]
